Organism: Thermoleptolyngbya sichuanensis A183, genome GCF_013177315.1 (Cyanobacteriota); 1 of 1 orthologous groups of one pathway present.

- Eda, 2-keto-3-deoxy-6-phosphogluconate aldolase (COG0800; EC 4.1.2.14): HPC62_RS20660 (WP_225906812.1, 235 aa)
  2-dehydro-3-deoxy-6-phospho-D-gluconate = D-glyceraldehyde 3-phosphate + pyruvate

Pathway or system: Entner-Doudoroff pathway.
